Purine metabolism - Corynebacterium gottingense
KEGG pathway cgoi00230
Organism: Corynebacterium gottingense (Prokaryotes > Bacteria > Actinomycetota > Corynebacterium)
Derived from the reference map by orthology, which does not show that the pathway is active here.
Only part of this genome's gene assignments is listed here.
Class: Metabolism > Nucleotide metabolism

De novo purine biosynthesis, PRPP + glutamine => IMP (module M00048, complete in this genome)
1. 5-Phospho-alpha-D-ribose 1-diphosphate + L-Glutamine => 5-Phosphoribosylamine. 5-Phosphoribosylamine + Diphosphate + L-Glutamate <=> L-Glutamine + 5-Phospho-alpha-D-ribose 1-diphosphate + H2O (R01072, EC 2.4.2.14). Catalysed by amidophosphoribosyltransferase: purF (CGOTT_09830).
2. 5-Phosphoribosylamine => 5'-Phosphoribosylglycinamide. ATP + 5-Phosphoribosylamine + Glycine <=> ADP + Orthophosphate + 5'-Phosphoribosylglycinamide (R04144, EC 6.3.4.13). Catalysed by phosphoribosylamine---glycine ligase: purD (CGOTT_09890).
3. 5'-Phosphoribosylglycinamide => 5'-Phosphoribosyl-N-formylglycinamide. 10-Formyltetrahydrofolate + 5'-Phosphoribosylglycinamide <=> Tetrahydrofolate + 5'-Phosphoribosyl-N-formylglycinamide (R04325, EC 2.1.2.2). Catalysed by phosphoribosylglycinamide formyltransferase 1: purN (CGOTT_03530). Alternatively: Formate + ATP + 5'-Phosphoribosylglycinamide <=> ADP + Orthophosphate + 5'-Phosphoribosyl-N-formylglycinamide (R06974, EC 6.3.1.21). Catalysed by phosphoribosylglycinamide formyltransferase 2: purT (CGOTT_10350).
4. 5'-Phosphoribosyl-N-formylglycinamide => 2-(Formamido)-N1-(5'-phosphoribosyl)acetamidine. ATP + 5'-Phosphoribosyl-N-formylglycinamide + L-Glutamine + H2O <=> ADP + Orthophosphate + 2-(Formamido)-N1-(5'-phosphoribosyl)acetamidine + L-Glutamate (R04463, EC 6.3.5.3). Catalysed by phosphoribosylformylglycinamidine synthase subunit PurS: CGOTT_09855; phosphoribosylformylglycinamidine synthase subunit PurQ / glutaminase: purQ (CGOTT_09850); phosphoribosylformylglycinamidine synthase subunit PurL: purL (CGOTT_09845).
5. 2-(Formamido)-N1-(5'-phosphoribosyl)acetamidine => Aminoimidazole ribotide. ATP + 2-(Formamido)-N1-(5'-phosphoribosyl)acetamidine <=> ADP + Orthophosphate + Aminoimidazole ribotide (R04208, EC 6.3.3.1). Catalysed by phosphoribosylformylglycinamidine cyclo-ligase: purM (CGOTT_09825).
6. Aminoimidazole ribotide => 5-Carboxyamino-1-(5-phospho-D-ribosyl)imidazole. ATP + Aminoimidazole ribotide + HCO3- <=> ADP + Orthophosphate + 5-Carboxyamino-1-(5-phospho-D-ribosyl)imidazole (R07404, EC 6.3.4.18). Catalysed by 5-(carboxyamino)imidazole ribonucleotide synthase: purK (CGOTT_02690).
7. 5-Carboxyamino-1-(5-phospho-D-ribosyl)imidazole <=> 1-(5-Phospho-D-ribosyl)-5-amino-4-imidazolecarboxylate (R07405, EC 5.4.99.18). Catalysed by 5-(carboxyamino)imidazole ribonucleotide mutase: purE (CGOTT_02695).
8. 1-(5-Phospho-D-ribosyl)-5-amino-4-imidazolecarboxylate <=> 1-(5'-Phosphoribosyl)-5-amino-4-(N-succinocarboxamide)-imidazole. ATP + 1-(5-Phospho-D-ribosyl)-5-amino-4-imidazolecarboxylate + L-Aspartate <=> ADP + Orthophosphate + 1-(5'-Phosphoribosyl)-5-amino-4-(N-succinocarboxamide)-imidazole (R04591, EC 6.3.2.6). Catalysed by phosphoribosylaminoimidazole-succinocarboxamide synthase: purC (CGOTT_09875).
9. 1-(5'-Phosphoribosyl)-5-amino-4-(N-succinocarboxamide)-imidazole <=> 1-(5'-Phosphoribosyl)-5-amino-4-imidazolecarboxamide. 1-(5'-Phosphoribosyl)-5-amino-4-(N-succinocarboxamide)-imidazole <=> Fumarate + 1-(5'-Phosphoribosyl)-5-amino-4-imidazolecarboxamide (R04559, EC 4.3.2.2). Catalysed by adenylosuccinate lyase: purB (CGOTT_09885).
10. 1-(5'-Phosphoribosyl)-5-amino-4-imidazolecarboxamide => 1-(5'-Phosphoribosyl)-5-formamido-4-imidazolecarboxamide. 10-Formyltetrahydrofolate + 1-(5'-Phosphoribosyl)-5-amino-4-imidazolecarboxamide <=> Tetrahydrofolate + 1-(5'-Phosphoribosyl)-5-formamido-4-imidazolecarboxamide (R04560, EC 2.1.2.3). Catalysed by phosphoribosylaminoimidazolecarboxamide formyltransferase / IMP cyclohydrolase: purH (CGOTT_03535).
11. 1-(5'-Phosphoribosyl)-5-formamido-4-imidazolecarboxamide <=> IMP. IMP + H2O <=> 1-(5'-Phosphoribosyl)-5-formamido-4-imidazolecarboxamide (R01127, EC 3.5.4.10). Catalysed by phosphoribosylaminoimidazolecarboxamide formyltransferase / IMP cyclohydrolase: purH.

Guanine ribonucleotide biosynthesis, IMP => GDP,GTP (module M00050, complete in this genome)
1. IMP => Xanthosine 5'-phosphate. IMP + NAD+ + H2O <=> Xanthosine 5'-phosphate + NADH + H+ (R01130, EC 1.1.1.205). Catalysed by IMP dehydrogenase: guaB (CGOTT_02110), CGOTT_02115.
2. Xanthosine 5'-phosphate => GMP. ATP + Xanthosine 5'-phosphate + Ammonia <=> AMP + Diphosphate + GMP (R01230, EC 6.3.5.2). Catalysed by GMP synthase (glutamine-hydrolysing): guaA (CGOTT_02130), CGOTT_06115. Alternatively: ATP + Xanthosine 5'-phosphate + L-Glutamine + H2O <=> AMP + Diphosphate + GMP + L-Glutamate (R01231, EC 6.3.5.2). Catalysed by GMP synthase (glutamine-hydrolysing): guaA, CGOTT_06115.
3. GMP <=> GDP. ATP + GMP <=> ADP + GDP (R00332, EC 2.7.4.8). Catalysed by guanylate kinase: gmk (CGOTT_06320).
4. GDP <=> GTP. ATP + GDP <=> ADP + GTP (R00330, EC 2.7.4.6). Catalysed by nucleoside-diphosphate kinase: ndk (CGOTT_09145).

Adenine ribonucleotide biosynthesis, IMP => ADP,ATP (module M00049, complete in this genome)
1. IMP => N6-(1,2-Dicarboxyethyl)-AMP. GTP + IMP + L-Aspartate <=> GDP + Orthophosphate + N6-(1,2-Dicarboxyethyl)-AMP (R01135, EC 6.3.4.4). Catalysed by adenylosuccinate synthase: purA (CGOTT_10355).
2. N6-(1,2-Dicarboxyethyl)-AMP => AMP. N6-(1,2-Dicarboxyethyl)-AMP <=> Fumarate + AMP (R01083, EC 4.3.2.2). Catalysed by adenylosuccinate lyase: purB.
3. AMP <=> ADP. ATP + AMP <=> 2 ADP (R00127, EC 2.7.4.3). Catalysed by adenylate kinase: adk (CGOTT_01915).
4. ADP <=> ATP. ATP + NDP <=> ADP + Nucleoside triphosphate (R00331, EC 2.7.4.6). Catalysed by nucleoside-diphosphate kinase: ndk.

Deoxyribonucleotide biosynthesis, ADP/GDP/CDP/UDP => dATP/dGTP/dCTP/dUTP (module M00053, complete in this genome)
1. ADP => dADP. dADP + Thioredoxin disulfide + H2O <=> Thioredoxin + ADP (R02017, EC 1.17.4.1). Catalysed by ribonucleoside-diphosphate reductase alpha chain: nrdE2 (CGOTT_09530); ribonucleoside-diphosphate reductase beta chain: nrdF2 (CGOTT_09520).
2. dADP <=> dATP. ATP + dADP <=> ADP + dATP (R01137, EC 2.7.4.6). Catalysed by nucleoside-diphosphate kinase: ndk.
3. New starting compound: GDP => dGDP. dGDP + Thioredoxin disulfide + H2O <=> GDP + Thioredoxin (R02019, EC 1.17.4.1). Catalysed by ribonucleoside-diphosphate reductase alpha chain: nrdE2; ribonucleoside-diphosphate reductase beta chain: nrdF2.
4. dGDP <=> dGTP. ATP + dGDP <=> ADP + dGTP (R01857, EC 2.7.4.6). Catalysed by nucleoside-diphosphate kinase: ndk.
5. New starting compound: CDP => dCDP. dCDP + Thioredoxin disulfide + H2O <=> Thioredoxin + CDP (R02024, EC 1.17.4.1). Catalysed by ribonucleoside-diphosphate reductase alpha chain: nrdE2; ribonucleoside-diphosphate reductase beta chain: nrdF2.
6. dCDP => dCTP. ATP + dCDP <=> ADP + dCTP (R02326, EC 2.7.4.6). Catalysed by nucleoside-diphosphate kinase: ndk.
7. New starting compound: UDP => dUDP. dUDP + Thioredoxin disulfide + H2O <=> Thioredoxin + UDP (R02018, EC 1.17.4.1). Catalysed by ribonucleoside-diphosphate reductase alpha chain: nrdE2; ribonucleoside-diphosphate reductase beta chain: nrdF2.
8. dUDP => dUTP. ATP + dUDP <=> ADP + dUTP (R02331, EC 2.7.4.6). Catalysed by nucleoside-diphosphate kinase: ndk.

Adenine ribonucleotide degradation, AMP => Urate (module M00958, partly present)
1. AMP => IMP. Reaction R00181.
2. IMP => Inosine. IMP + H2O <=> Inosine + Orthophosphate (R01126, EC 3.1.3.5). Catalysed by 5'-nucleotidase: yhcR1 (CGOTT_04245), yhcR2 (CGOTT_06510); 5'-nucleotidase: nagD (CGOTT_08310).
3. From the substrate of step 1: AMP => Adenosine. AMP + H2O <=> Adenosine + Orthophosphate (R00183, EC 3.1.3.5). Catalysed by 5'-nucleotidase: yhcR1, yhcR2; 5'-nucleotidase: nagD.
4. Adenosine => Inosine. Adenosine + H2O <=> Inosine + Ammonia (R01560, EC 3.5.4.4). Catalysed by purine-nucleoside/S-methyl-5'-thioadenosine phosphorylase / adenosine deaminase: yfiH (CGOTT_07835).
5. Inosine <=> Hypoxanthine. Inosine + Orthophosphate <=> Hypoxanthine + alpha-D-Ribose 1-phosphate (R01863, EC 2.4.2.1). Catalysed by purine-nucleoside/S-methyl-5'-thioadenosine phosphorylase / adenosine deaminase: yfiH.
6. Hypoxanthine => Xanthine. Reaction R01768 or R01769.
7. Xanthine => Urate. Reaction R02103 or R02107.

Guanine ribonucleotide degradation, GMP => Urate (module M00959, partly present)
1. GMP => Guanosine. GMP + H2O <=> Guanosine + Orthophosphate (R01227, EC 3.1.3.5). Catalysed by 5'-nucleotidase: yhcR1, yhcR2; 5'-nucleotidase: nagD.
2. Guanosine <=> Guanine. Guanosine + Orthophosphate <=> Guanine + alpha-D-Ribose 1-phosphate (R02147, EC 2.4.2.1). Catalysed by purine-nucleoside/S-methyl-5'-thioadenosine phosphorylase / adenosine deaminase: yfiH.
3. Guanine => Xanthine. Reaction R01676.
4. Xanthine => Urate. Reaction R02103 or R02107.

Further reactions
- D-Ribose 5-phosphate => 5-Phospho-alpha-D-ribose 1-diphosphate. ATP + D-Ribose 5-phosphate <=> AMP + 5-Phospho-alpha-D-ribose 1-diphosphate (R01049, EC 2.7.6.1). Catalysed by ribose-phosphate pyrophosphokinase: prs (CGOTT_03945).
- 1-(5'-Phosphoribosyl)-5-amino-4-imidazolecarboxamide <=> 5-Amino-4-imidazolecarboxyamide. 1-(5'-Phosphoribosyl)-5-amino-4-imidazolecarboxamide + Diphosphate <=> 5-Amino-4-imidazolecarboxyamide + 5-Phospho-alpha-D-ribose 1-diphosphate (R04378, EC 2.4.2.7). Catalysed by adenine phosphoribosyltransferase: apt (CGOTT_06520).
- AMP => Adenine. AMP + H2O <=> Adenine + D-Ribose 5-phosphate (R00182, EC 3.2.2.4). Catalysed by AMP nucleosidase: amn (CGOTT_00330).
- Hypoxanthine => IMP. IMP + Diphosphate <=> Hypoxanthine + 5-Phospho-alpha-D-ribose 1-diphosphate (R01132, EC 2.4.2.8). Catalysed by hypoxanthine phosphoribosyltransferase: hpt (CGOTT_10115).
- dAMP <=> dADP. ATP + dAMP <=> ADP + dADP (R01547, EC 2.7.4.3). Catalysed by adenylate kinase: adk.
- dAMP <=> Deoxyadenosine. dAMP + H2O <=> Deoxyadenosine + Orthophosphate (R02088, EC 3.1.3.5). Catalysed by 5'-nucleotidase: yhcR1, yhcR2; 5'-nucleotidase: nagD.
- AMP <=> Adenine. AMP + Diphosphate <=> Adenine + 5-Phospho-alpha-D-ribose 1-diphosphate (R00190, EC 2.4.2.7). Catalysed by adenine phosphoribosyltransferase: apt.
- Inosine => Hypoxanthine. Inosine + H2O <=> Hypoxanthine + D-Ribose (R01770, EC 3.2.2.1, 3.2.2.2). Catalysed by purine nucleosidase: rihA1 (CGOTT_04550); inosine/uridine nucleosidase: rihB (CGOTT_08335).
- Adenosine => Adenine. Adenosine + H2O <=> Adenine + D-Ribose (R01245, EC 3.2.2.1). Catalysed by purine nucleosidase: rihA1.
- Adenosine <=> Adenine. Adenosine + Orthophosphate <=> Adenine + alpha-D-Ribose 1-phosphate (R01561, EC 2.4.2.1). Catalysed by purine-nucleoside/S-methyl-5'-thioadenosine phosphorylase / adenosine deaminase: yfiH.
- Xanthine => Xanthosine 5'-phosphate. Xanthosine 5'-phosphate + Diphosphate <=> Xanthine + 5-Phospho-alpha-D-ribose 1-diphosphate (R02142, EC 2.4.2.8). Catalysed by hypoxanthine phosphoribosyltransferase: hpt.
- Xanthosine 5'-phosphate => Xanthosine. Xanthosine 5'-phosphate + H2O <=> Xanthosine + Orthophosphate (R02719, EC 3.1.3.5). Catalysed by 5'-nucleotidase: yhcR1, yhcR2; 5'-nucleotidase: nagD.
- Xanthosine => Xanthine. Xanthosine + H2O <=> Xanthine + D-Ribose (R02143, EC 3.2.2.1). Catalysed by purine nucleosidase: rihA1.
- ADP => P1,P4-Bis(5'-adenosyl)tetraphosphate. ADP + ATP <=> Orthophosphate + P1,P4-Bis(5'-adenosyl)tetraphosphate (R00126, EC 2.7.7.53). Catalysed by ATP adenylyltransferase: CGOTT_06590.
- ATP => 3',5'-Cyclic AMP. ATP <=> 3',5'-Cyclic AMP + Diphosphate (R00089, EC 4.6.1.1). Catalysed by adenylate cyclase: cyaB (CGOTT_01020).
- Guanosine => Guanine. Guanosine + H2O <=> Guanine + D-Ribose (R01677, EC 3.2.2.1). Catalysed by purine nucleosidase: rihA1.
- Guanine => GMP. GMP + Diphosphate <=> Guanine + 5-Phospho-alpha-D-ribose 1-diphosphate (R01229, EC 2.4.2.8). Catalysed by hypoxanthine phosphoribosyltransferase: hpt.
- dGTP => dGMP. dGTP + H2O <=> dGMP + Diphosphate (R01855, EC 3.6.1.-). Catalysed by XTP/dITP diphosphohydrolase: CGOTT_09450.
- dGMP <=> Deoxyguanosine. dGMP + H2O <=> Deoxyguanosine + Orthophosphate (R01968, EC 3.1.3.5). Catalysed by 5'-nucleotidase: yhcR1, yhcR2; 5'-nucleotidase: nagD.
- dGMP <=> dGDP. ATP + dGMP <=> ADP + dGDP (R02090, EC 2.7.4.8). Catalysed by guanylate kinase: gmk.
- N6-Succino-2-amino-2'-deoxyadenylate => dZMP. N6-Succino-2-amino-2'-deoxyadenylate <=> dZMP + Fumarate (R12851, EC 4.3.2.2). Catalysed by adenylosuccinate lyase: purB.
- dZMP => dZDP. dZMP + ATP <=> dZDP + ADP (R12852, EC 2.7.4.8). Catalysed by guanylate kinase: gmk.
- dZDP => dZTP. dZDP + ATP <=> dZTP + ADP (R12853, EC 2.7.4.6). Catalysed by nucleoside-diphosphate kinase: ndk.
- dGTP => Deoxyguanosine. dGTP + H2O <=> Deoxyguanosine + Triphosphate (R01856, EC 3.1.5.1). Catalysed by dGTPase: dgt (CGOTT_08760).
- GTP => Guanosine 3'-diphosphate 5'-triphosphate. ATP + GTP <=> AMP + Guanosine 3'-diphosphate 5'-triphosphate (R00429, EC 2.7.6.5). Catalysed by GTP diphosphokinase / guanosine-3',5'-bis(diphosphate) 3'-diphosphatase: relA (CGOTT_06515).
- Guanosine 3'-diphosphate 5'-triphosphate <=> Guanosine 3',5'-bis(diphosphate). Guanosine 3'-diphosphate 5'-triphosphate + H2O <=> Guanosine 3',5'-bis(diphosphate) + Orthophosphate (R03409, EC 3.6.1.11, 3.6.1.40). Catalysed by exopolyphosphatase / guanosine-5'-triphosphate,3'-diphosphate pyrophosphatase: gppA1 (CGOTT_01275), gppA2 (CGOTT_08660).
- Guanosine 3',5'-bis(diphosphate) <=> GDP. Guanosine 3',5'-bis(diphosphate) + H2O <=> GDP + Diphosphate (R00336, EC 3.1.7.2). Catalysed by GTP diphosphokinase / guanosine-3',5'-bis(diphosphate) 3'-diphosphatase: relA.
- GTP => 3',5'-Cyclic GMP. GTP <=> 3',5'-Cyclic GMP + Diphosphate (R00434, EC 4.6.1.1). Catalysed by adenylate cyclase: cyaB.
- IDP <=> ITP. ATP + IDP <=> ADP + ITP (R00722, EC 2.7.4.6). Catalysed by nucleoside-diphosphate kinase: ndk.
- ITP => IMP. ITP + H2O <=> IMP + Diphosphate (R00720, EC 3.6.1.66). Catalysed by XTP/dITP diphosphohydrolase: CGOTT_09450.
- alpha-D-Ribose 1-phosphate <=> D-Ribose 5-phosphate (R01057, EC 5.4.2.2). Catalysed by phosphoglucomutase: pgm (CGOTT_09610).
- XTP => Xanthosine 5'-phosphate. XTP + H2O <=> Xanthosine 5'-phosphate + Diphosphate (R02720, EC 3.6.1.66). Catalysed by XTP/dITP diphosphohydrolase: CGOTT_09450.
- dIDP <=> dITP. ATP + dIDP <=> ADP + dITP (R03530, EC 2.7.4.6). Catalysed by nucleoside-diphosphate kinase: ndk.
- dITP => 2'-Deoxyinosine 5'-phosphate. dITP + H2O <=> 2'-Deoxyinosine 5'-phosphate + Diphosphate (R03531, EC 3.6.1.66). Catalysed by XTP/dITP diphosphohydrolase: CGOTT_09450.
- Sulfate => Adenylyl sulfate. ATP + Sulfate <=> Diphosphate + Adenylyl sulfate (R00529, EC 2.7.7.4). Catalysed by sulfate adenylyltransferase subunit 1: cysNC (CGOTT_10530); sulfate adenylyltransferase subunit 2: cysD (CGOTT_10535).
- Adenylyl sulfate => P1,P4-Bis(5'-adenosyl)tetraphosphate. Adenylyl sulfate + ATP <=> Sulfate + P1,P4-Bis(5'-adenosyl)tetraphosphate (R01618, EC 2.7.7.53). Catalysed by ATP adenylyltransferase: CGOTT_06590.

Modules complete in this genome
- De novo purine biosynthesis, PRPP + glutamine => IMP (M00048)
- Adenine ribonucleotide biosynthesis, IMP => ADP,ATP (M00049)
- Guanine ribonucleotide biosynthesis, IMP => GDP,GTP (M00050)
- Deoxyribonucleotide biosynthesis, ADP/GDP/CDP/UDP => dATP/dGTP/dCTP/dUTP (M00053)
- PRPP biosynthesis, ribose-5P => PRPP (M00005)
